DNA damage response > mismatch repair (MMR) > MSH2-x mismatch repair heterodimer components
Lupinus albus, MapMan bin assignment (PLAZA 5.0)

Identifier: 14.7.1
Parent bin: DNA damage response > mismatch repair (MMR)
Child terms with annotated genes: DNA damage response > mismatch repair (MMR) > MSH2-x mismatch repair heterodimer components > component MSH2 (2); DNA damage response > mismatch repair (MMR) > MSH2-x mismatch repair heterodimer components > component MSH3 (1); DNA damage response > mismatch repair (MMR) > MSH2-x mismatch repair heterodimer components > component MSH6 (2); DNA damage response > mismatch repair (MMR) > MSH2-x mismatch repair heterodimer components > component MSH7 (1)

DNA damage response > mismatch repair (MMR) > MSH2-x mismatch repair heterodimer components > component MSH2 (2):
Lalb_Chr13g0302331, Lalb_Chr12g0197571

DNA damage response > mismatch repair (MMR) > MSH2-x mismatch repair heterodimer components > component MSH3 (1):
- Lalb_Chr06g0161081

DNA damage response > mismatch repair (MMR) > MSH2-x mismatch repair heterodimer components > component MSH6 (2):
Lalb_Chr15g0078211, Lalb_Chr18g0049161

DNA damage response > mismatch repair (MMR) > MSH2-x mismatch repair heterodimer components > component MSH7 (1):
- Lalb_Chr22g0352891
